RNA processing > organelle machinery > pre-mRNA splicing > mitochondrial RNA splicing
Helianthus annuus, MapMan bin assignment (PLAZA 5.0)

Identifier: 16.11.4.2
Parent bin: RNA processing > organelle machinery > pre-mRNA splicing
Child terms with annotated genes: RNA processing > organelle machinery > pre-mRNA splicing > mitochondrial RNA splicing > group-II intron splicing (21); RNA processing > organelle machinery > pre-mRNA splicing > mitochondrial RNA splicing > splicing factor (RUG3) (1); RNA processing > organelle machinery > pre-mRNA splicing > mitochondrial RNA splicing > splicing factor (ABO5) (1); RNA processing > organelle machinery > pre-mRNA splicing > mitochondrial RNA splicing > splicing factor (MID1) (1); RNA processing > organelle machinery > pre-mRNA splicing > mitochondrial RNA splicing > splicing factor (MTL1) (1); RNA processing > organelle machinery > pre-mRNA splicing > mitochondrial RNA splicing > splicing factor (SLO3) (1); RNA processing > organelle machinery > pre-mRNA splicing > mitochondrial RNA splicing > splicing factor (CFM9) (1)

RNA processing > organelle machinery > pre-mRNA splicing > mitochondrial RNA splicing > group-II intron splicing (21):
HanXRQChr10g0297191, HanXRQChr07g0188531, HanXRQChr09g0275241, HanXRQMTg0579631, HanXRQChr15g0496031, HanXRQChr05g0140441, HanXRQChr16g0522971, HanXRQChr14g0444491, HanXRQChr13g0401531, HanXRQChr13g0395821, HanXRQChr17g0536801, HanXRQChr02g0057071, HanXRQChr15g0486511, HanXRQChr15g0482971, HanXRQChr09g0270071, HanXRQChr09g0245761, HanXRQChr14g0455831, HanXRQChr02g0043781, HanXRQChr16g0517391, HanXRQChr08g0233851, HanXRQChr03g0093631

RNA processing > organelle machinery > pre-mRNA splicing > mitochondrial RNA splicing > splicing factor (RUG3) (1):
- HanXRQChr16g0519521

RNA processing > organelle machinery > pre-mRNA splicing > mitochondrial RNA splicing > splicing factor (ABO5) (1):
HanXRQChr11g0348741

RNA processing > organelle machinery > pre-mRNA splicing > mitochondrial RNA splicing > splicing factor (MID1) (1):
HanXRQChr17g0565321

RNA processing > organelle machinery > pre-mRNA splicing > mitochondrial RNA splicing > splicing factor (MTL1) (1):
HanXRQChr08g0207951

RNA processing > organelle machinery > pre-mRNA splicing > mitochondrial RNA splicing > splicing factor (SLO3) (1):
- HanXRQChr03g0080361

RNA processing > organelle machinery > pre-mRNA splicing > mitochondrial RNA splicing > splicing factor (CFM9) (1):
- HanXRQChr17g0548611
